Roseitalea-porphyridii (paromita98/RECONSTRUCTION-OF-GENOME-SCALE-METABOLIC-MODEL): CDP-diacylglycerol biosynthesis I
Organism: Roseitalea porphyridii
51 reactions and 1 gene.

1. sn-Glycerol-3-phosphate:NAD+ 2-oxidoreductase (rxn00611_c0), EC 1.1.1.94
   H+ + NADH + Glycerone-phosphate => NAD + Glycerol-3-phosphate  (cytosol)
   Genes: NZ_CP036532_1_3461077_3462036

2. Acyl-CoA:sn-glycerol-3-phosphate 2-O-acyltransferase (rxn07173_c0), EC 2.3.1.15
   Glycerol-3-phosphate + Acyl-CoA => CoA + 2-Acyl-sn-glycerol 3-phosphate  (cytosol)

3. Acyl-CoA:2-acyl-sn-glycerol-3-phosphate O-acyltransferase (rxn06141_c0), EC 2.3.1.51
   Acyl-CoA + 2-Acyl-sn-glycerol 3-phosphate => H+ + CoA + 1,2-diacyl-sn-glycerol 3-phosphate  (cytosol)

4. CTP:phosphatidate cytidyltransferase (rxn06043_c0), EC 2.7.7.41
   CTP + 1,2-diacyl-sn-glycerol 3-phosphate <=> PPi + H+ + CDP-diacylglycerol  (cytosol)

5. glycerol-3-phosphate acyltransferase (C12:0) (rxn08546_c0), EC 2.3.1.15
   Glycerol-3-phosphate + Dodecanoyl-ACP => ACP + 1-dodecanoyl-sn-glycerol 3-phosphate  (cytosol)

6. 1-tetradecanoyl-sn-glycerol 3-phosphate O-acyltransferase (n-C14:0) (rxn08084_c0), EC 2.3.1.51
   H+ + Myristoyl-ACP + 1-tetradecanoyl-sn-glycerol 3-phosphate <=> ACP + 1,2-ditetradecanoyl-sn-glycerol 3-phosphate  (cytosol)

7. glycerol-3-phosphate acyltransferase (C14:0) (rxn08547_c0), EC 2.3.1.15
   Glycerol-3-phosphate + Myristoyl-ACP <=> ACP + 1-tetradecanoyl-sn-glycerol 3-phosphate  (cytosol)

8. myristoyl-1-acylglycerol-3-phosphate O-acyltransferase (rxn10212_c0), EC 2.3.1.51
   H+ + Myristoyl-CoA + 1-tetradecanoyl-sn-glycerol 3-phosphate => CoA + 1,2-ditetradecanoyl-sn-glycerol 3-phosphate  (cytosol)

9. CDP-diacylglycerol synthetase (n-C14:0) (rxn08307_c0), EC 2.7.7.41
   CTP + 1,2-ditetradecanoyl-sn-glycerol 3-phosphate => PPi + H+ + CDP-1,2-ditetradecanoylglycerol  (cytosol)

10. 1-tetradecanoyl-sn-glycerol 3-phosphate O-acyltransferase (n-C12:0) (rxn08083_c0), EC 2.3.1.51
   H+ + Dodecanoyl-ACP + 1-dodecanoyl-sn-glycerol 3-phosphate => ACP + 1,2-didodecanoyl-sn-glycerol 3-phosphate  (cytosol)

11. CDP-diacylglycerol synthetase (n-C12:0) (rxn08306_c0), EC 2.7.7.41
   CTP + 1,2-didodecanoyl-sn-glycerol 3-phosphate => PPi + H+ + CDP-1,2-didodecanoylglycerol  (cytosol)

12. glycerol-3-phosphate acyltransferase (C14:1) (rxn08548_c0), EC 2.3.1.15
   H+ + Glycerol-3-phosphate + Tetradecenoyl-ACP => ACP + 1-tetradec-7-enoyl-sn-glycerol 3-phosphate  (cytosol)

13. 1-tetradec-7-enoyl-sn-glycerol 3-phosphate O-acyltransferase (n-C14:1) (rxn08085_c0), EC 2.3.1.51
   Tetradecenoyl-ACP + 1-tetradec-7-enoyl-sn-glycerol 3-phosphate => ACP + 1,2-ditetradec-7-enoyl-sn-glycerol 3-phosphate  (cytosol)

14. CDP-diacylglycerol synthetase (n-C14:1) (rxn08308_c0), EC 2.7.7.41
   CTP + 1,2-ditetradec-7-enoyl-sn-glycerol 3-phosphate => PPi + H+ + CDP-1,2-ditetradec-7-enoylglycerol  (cytosol)

15. glycerol-3-phosphate acyltransferase (C16:0) (rxn08549_c0), EC 2.3.1.15
   H+ + Glycerol-3-phosphate + Palmitoyl-ACP => ACP + 1-hexadecanoyl-sn-glycerol 3-phosphate  (cytosol)

16. 1-hexadecanoyl-sn-glycerol 3-phosphate O-acyltransferase (n-C16:0) (rxn08086_c0), EC 2.3.1.51
   Palmitoyl-ACP + 1-hexadecanoyl-sn-glycerol 3-phosphate => ACP + 1,2-dihexadecanoyl-sn-glycerol 3-phosphate  (cytosol)

17. CDP-diacylglycerol synthetase (n-C16:0) (rxn08309_c0), EC 2.7.7.41
   CTP + 1,2-dihexadecanoyl-sn-glycerol 3-phosphate => PPi + H+ + CDP-1,2-dihexadecanoylglycerol  (cytosol)

18. glycerol-3-phosphate: acyl-coa acyltransferase (16:0) (rxn10202_c0), EC 2.3.1.15
   CoA + 1-hexadecanoyl-sn-glycerol 3-phosphate => H+ + Glycerol-3-phosphate + Palmitoyl-CoA  (cytosol)

19. glycerol-3-phosphate acyltransferase (C16:1) (rxn08550_c0), EC 2.3.1.15
   H+ + Glycerol-3-phosphate + Hexadecenoyl-ACP => ACP + 1-hexadec-9-enoyl-sn-glycerol 3-phosphate  (cytosol)

20. 1-hexadec-7-enoyl-sn-glycerol 3-phosphate O-acyltransferase (n-C16:1) (rxn08087_c0), EC 2.3.1.51
   Hexadecenoyl-ACP + 1-hexadec-9-enoyl-sn-glycerol 3-phosphate => ACP + 1,2-dihexadec-9-enoyl-sn-glycerol 3-phosphate  (cytosol)

21. CDP-diacylglycerol synthetase (n-C16:1) (rxn08310_c0), EC 2.7.7.41
   CTP + 1,2-dihexadec-9-enoyl-sn-glycerol 3-phosphate => PPi + H+ + CDP-1,2-dihexadec-9-enoylglycerol  (cytosol)

22. glycerol-3-phosphate acyltransferase (C18:0) (rxn08551_c0), EC 2.3.1.15
   Glycerol-3-phosphate + Octadecanoyl-ACP => ACP + 1-octadecanoyl-sn-glycerol 3-phosphate  (cytosol)

23. 1-octadecanoyl-sn-glycerol 3-phosphate O-acyltransferase (n-C18:0) (rxn08088_c0), EC 2.3.1.51
   H+ + Octadecanoyl-ACP + 1-octadecanoyl-sn-glycerol 3-phosphate => ACP + 1,2-dioctadecanoyl-sn-glycerol 3-phosphate  (cytosol)

24. CDP-diacylglycerol synthetase (n-C18:0) (rxn08311_c0), EC 2.7.7.41
   CTP + 1,2-dioctadecanoyl-sn-glycerol 3-phosphate => PPi + H+ + CDP-1,2-dioctadecanoylglycerol  (cytosol)

25. stearoyl-1-acylglycerol-3-phosphate O-acyltransferase (rxn10213_c0), EC 2.3.1.51
   H+ + strcoa + 1-octadecanoyl-sn-glycerol 3-phosphate => CoA + 1,2-dioctadecanoyl-sn-glycerol 3-phosphate  (cytosol)

26. glycerol-3-phosphate acyltransferase (C18:1) (rxn08552_c0), EC 2.3.1.15
   H+ + Glycerol-3-phosphate + Octadecenoyl-ACP => ACP + 1-octadec-11-enoyl-sn-glycerol 3-phosphate  (cytosol)

27. 1-octadec-7-enoyl-sn-glycerol 3-phosphate O-acyltransferase (n-C18:1) (rxn08089_c0), EC 2.3.1.51
   Octadecenoyl-ACP + 1-octadec-11-enoyl-sn-glycerol 3-phosphate => ACP + 1,2-dioctadec-11-enoyl-sn-glycerol 3-phosphate  (cytosol)

28. CDP-diacylglycerol synthetase (n-C18:1) (rxn08312_c0), EC 2.7.7.41
   CTP + 1,2-dioctadec-11-enoyl-sn-glycerol 3-phosphate => PPi + H+ + CDP-1,2-dioctadec-11-enoylglycerol  (cytosol)

29. myristoyl-glycerol-3-phosphate O-acyltransferase (rxn10203_c0), EC 2.3.1.15
   Glycerol-3-phosphate + Myristoyl-CoA => CoA + 1-tetradecanoyl-sn-glycerol 3-phosphate  (cytosol)

30. acyl-CoA:sn-glycerol-3-phosphate 1-O-acyltransferase (rxn10204_c0), EC 2.3.1.15
   Glycerol-3-phosphate + strcoa => CoA + 1-octadecanoyl-sn-glycerol 3-phosphate  (cytosol)

31. isoheptadecanoyl-glycerol-3-phosphate O-acyltransferase (rxn10205_c0), EC 2.3.1.15
   Glycerol-3-phosphate + fa11coa => CoA + 1-isoheptadecanoyl-sn-glycerol 3-phosphate  (cytosol)

32. isoheptadecanoyl-1-acylglycerol-3-phosphate O-acyltransferase (rxn10214_c0), EC 2.3.1.51
   fa11coa + 1-isoheptadecanoyl-sn-glycerol 3-phosphate => H+ + CoA + 1,2-diisoheptadecanoyl-sn-glycerol 3-phosphate  (cytosol)

33. isoheptadecanoyl-phosphatidate cytidylyltransferase (rxn10220_c0), EC 2.7.7.41
   CTP + 1,2-diisoheptadecanoyl-sn-glycerol 3-phosphate <=> PPi + H+ + CDP-1,2-diisoheptadecanoylglycerol  (cytosol)

34. anteisoheptadecanoyl-glycerol-3-phosphate O-acyltransferase (rxn10206_c0), EC 2.3.1.15
   Glycerol-3-phosphate + fa12coa => CoA + 1-anteisoheptadecanoyl-sn-glycerol 3-phosphate  (cytosol)

35. anteisoheptadecanoyl-1-acylglycerol-3-phosphate O-acyltransferase (rxn10215_c0), EC 2.3.1.51
   fa12coa + 1-anteisoheptadecanoyl-sn-glycerol 3-phosphate => H+ + CoA + 1,2-dianteisoheptadecanoyl-sn-glycerol 3-phosphate  (cytosol)

36. anteisoheptadecanoyl-phosphatidate cytidylyltransferase (rxn10221_c0), EC 2.7.7.41
   CTP + 1,2-dianteisoheptadecanoyl-sn-glycerol 3-phosphate <=> PPi + H+ + CDP-1,2-dianteisoheptadecanoylglycerol  (cytosol)

37. isotetradecanoyl-glycerol-3-phosphate O-acyltransferase (rxn10207_c0), EC 2.3.1.15
   Glycerol-3-phosphate + fa1coa => CoA + 1-isotetradecanoyl-sn-glycerol 3-phosphate  (cytosol)

38. isotetradecanoyl-1-acylglycerol-3-phosphate O-acyltransferase (rxn10216_c0), EC 2.3.1.51
   fa1coa + 1-isotetradecanoyl-sn-glycerol 3-phosphate => H+ + CoA + 1,2-diisotetradecanoyl-sn-glycerol 3-phosphate  (cytosol)

39. isotetradecanoyl-phosphatidate cytidylyltransferase (rxn10222_c0), EC 2.7.7.41
   CTP + 1,2-diisotetradecanoyl-sn-glycerol 3-phosphate <=> PPi + H+ + CDP-1,2-diisotetradecanoylglycerol  (cytosol)

40. isopentadecanoyl-glycerol-3-phosphate O-acyltransferase (rxn10208_c0), EC 2.3.1.15
   Glycerol-3-phosphate + fa3coa => CoA + 1-isopentadecanoyl-sn-glycerol 3-phosphate  (cytosol)

41. isopentadecanoyl-1-acylglycerol-3-phosphate O-acyltransferase (rxn10217_c0), EC 2.3.1.51
   fa3coa + 1-isopentadecanoyl-sn-glycerol 3-phosphate => H+ + CoA + 1,2-diisopentadecanoyl-sn-glycerol 3-phosphate  (cytosol)

42. isopentadecanoyl-phosphatidate cytidylyltransferase (rxn10223_c0), EC 2.7.7.41
   CTP + 1,2-diisopentadecanoyl-sn-glycerol 3-phosphate <=> PPi + H+ + CDP-1,2-diisopentadecanoylglycerol  (cytosol)

43. anteisopentadecanoyl-glycerol-3-phosphate O-acyltransferase (rxn10209_c0), EC 2.3.1.15
   Glycerol-3-phosphate + fa4coa => CoA + 1-anteisopentadecanoyl-sn-glycerol 3-phosphate  (cytosol)

44. anteisopentadecanoyl-1-acylglycerol-3-phosphate O-acyltransferase (rxn10218_c0), EC 2.3.1.51
   fa4coa + 1-anteisopentadecanoyl-sn-glycerol 3-phosphate => H+ + CoA + 1,2-dianteisopentadecanoyl-sn-glycerol 3-phosphate  (cytosol)

45. anteisopentadecanoyl-phosphatidate cytidylyltransferase (rxn10224_c0), EC 2.7.7.41
   CTP + 1,2-dianteisopentadecanoyl-sn-glycerol 3-phosphate <=> PPi + H+ + CDP-1,2-dianteisopentadecanoylglycerol  (cytosol)

46. isohexadecanoyl-glycerol-3-phosphate O-acyltransferase (rxn10210_c0), EC 2.3.1.15
   Glycerol-3-phosphate + fa6coa => CoA + 1-isohexadecanoyl-sn-glycerol 3-phosphate  (cytosol)

47. isohexadecanoyl-1-acylglycerol-3-phosphate O-acyltransferase (rxn10219_c0), EC 2.3.1.51
   fa6coa + 1-isohexadecanoyl-sn-glycerol 3-phosphate => H+ + CoA + 1,2-diisohexadecanoyl-sn-glycerol 3-phosphate  (cytosol)

48. isohexadecanoyl-phosphatidate cytidylyltransferase (rxn10225_c0), EC 2.7.7.41
   CTP + 1,2-diisohexadecanoyl-sn-glycerol 3-phosphate <=> PPi + H+ + CDP-1,2-diisohexadecanoylglycerol  (cytosol)

49. palmitoyl-1-acylglycerol-3-phosphate O-acyltransferase (rxn10211_c0), EC 2.3.1.51
   Palmitoyl-CoA + 1-hexadecanoyl-sn-glycerol 3-phosphate => CoA + 1,2-dihexadecanoyl-sn-glycerol 3-phosphate  (cytosol)

50. sn-Glycerol-3-phosphate:NADP+ 2-oxidoreductase (rxn00612_c0), EC 1.1.1.94
   H+ + NADPH + Glycerone-phosphate => NADP + Glycerol-3-phosphate  (cytosol)
   Genes: NZ_CP036532_1_3461077_3462036

51. CDP-2-O-(3'-hydroxy)geranyl-3-O-geranyl-sn-glycerol synthase (rxn10457_c0), EC 2.7.7.41
   CTP + 2-O-(3’-hydroxy)geranyl-3-O-geranyl-sn-glycerol => PPi + CDP-2-O-(3’-hydroxy)geranyl-3-O-geranyl-sn-glycerol  (cytosol)